EMBL GEMs Clostridium homopropionicum DSM 5847: Central Metabolism
Organism: Clostridium homopropionicum DSM 5847
6 reactions and 9 genes.
The model file names no subsystems; reactions are grouped by the subsystem or pathway that their identifiers have in BiGG, VMH, KEGG or MetaCyc, so a group may be only a fragment of its pathway.

reaction | equation | compartment | EC | gene rule | PMID
Gamma-hydroxybutyrate dehydrogenase (NADPH) | H+ + Nicotinamide adenine dinucleotide phosphate - reduced + Succinic semialdehyde <-> Gamma-hydroxybutyrate + Nicotinamide adenine dinucleotide phosphate | cytosol | 1.1.1.-, 1.1.1. | - | -
3-oxoacid CoA-transferase (Succinyl-CoA: 4-hydroxybutanoate) | Gamma-hydroxybutyrate + Succinyl-CoA <-> Succinate + 4-Hydroxybutanoyl-CoA | cytosol | - | WP_052222918.1 | -
Inositol 2-dehydrogenase | Myo-Inositol + Nicotinamide adenine dinucleotide -> H+ + Nicotinamide adenine dinucleotide - reduced + 2-Inosose | cytosol | 1.1.1.18 | WP_052220306.1 | -
3-oxoacid CoA-transferase (Succinyl-CoA: acetoacetate) | Acetoacetate + Succinyl-CoA -> Acetoacetyl-CoA + Succinate | cytosol | 2.8.3.5 | WP_052222009.1 or WP_052222148.1 or WP_052222918.1 or (WP_052222009.1 and WP_052222010.1) or (WP_052222009.1 and WP_052222148.1) or (WP_052222009.1 and WP_052222342.1) or (WP_052222009.1 and WP_082204371.1) | -
Pyruvate,phosphate dikinase. | ATP + Phosphate + Pyruvate -> AMP + H+ + Phosphoenolpyruvate + Diphosphate | cytosol | 2.7.9.1 | WP_052219957.1 | -
Vinylacetyl-CoA Delta-isomerase | Vinylacetyl-CoA <-> Crotonoyl-CoA | cytosol | 5.3.3.3 | WP_052220761.1 | -

Genes: WP_052220306.1, WP_052222009.1, WP_052222148.1, WP_052222918.1, WP_052222010.1, WP_052222342.1, WP_082204371.1, WP_052219957.1, WP_052220761.1